Proline degradation in Phytobacter MRY16-398

Genome GCF_003925915.1 (Gammaproteobacteria); 2 of 2 orthologous groups present.

- AdhE, Succinate-semialdehyde dehydrogenase (COG1012; EC 1.2.1.16): MRY16398_RS02705 (WP_107223886.1, 484 aa), MRY16398_RS09430 (WP_125124219.1, 463 aa), MRY16398_RS11475 (WP_125124389.1, 491 aa), MRY16398_RS14040 (WP_125124620.1, 462 aa), MRY16398_RS15025 (WP_125124714.1, 474 aa), MRY16398_RS15240 (WP_039076983.1, 479 aa), MRY16398_RS15715 (WP_039079164.1, 893 aa), MRY16398_RS17020 (WP_039079421.1, 506 aa)
- PutA, Proline dehydrogenase (COG0506; EC 1.5.5.2): MRY16398_RS18575 (WP_125124985.1, 1320 aa)
